Pathway: Bacterial chemotaxis - Candidatus Sneabacter namystus
KEGG pathway snay02030
Organism: Candidatus Sneabacter namystus (Prokaryotes > Bacteria > Alphaproteobacteria > Sneabacter)
The steps and any description are KEGG's general ones. This genome's genes are matched to them by orthology.
Only part of this genome's gene assignments is listed here.
Class: Cellular Processes > Cell motility

[Genes]
* motA (FZC37_01470): chemotaxis protein MotA [K02556]
